EMBL GEMs Azorhizobium doebereinerae UFLA1 100: Central Metabolism
Organism: Azorhizobium doebereinerae UFLA1 100
7 reactions and 8 genes.
The model file names no subsystems; reactions are grouped by the subsystem or pathway that their identifiers have in BiGG, VMH, KEGG or MetaCyc, so a group may be only a fragment of its pathway.

reaction | equation | compartment | EC | gene rule | PMID
G3PD: Glycerol-3-phosphate dehydrogenase (FAD) | FAD + Glycerol 3-phosphate → Dihydroxyacetone phosphate + FADH2 | cytosol | 1.1.99.5 | WP_084539665.1 | -
INS2D: Inositol 2-dehydrogenase | Myo-Inositol + NAD+ → H+ + NADH + 2-Inosose | cytosol | 1.1.1.18 | WP_029005646.1 | -
OCOAT1: 3-oxoacid CoA-transferase (Succinyl-CoA: acetoacetate) | Acetoacetate + Succinyl-CoA → Acetoacetyl-CoA + Succinate | cytosol | 2.8.3.5 | - | -
OCOAT3r: 3-oxoacid CoA-transferase (Succinyl-CoA: 4-hydroxybutanoate) | Gamma-hydroxybutyrate + Succinyl-CoA ⇌ Succinate + 4-Hydroxybutanoyl-CoA | cytosol | - | - | -
PPDK: Pyruvate,phosphate dikinase. | ATP + Phosphate + Pyruvate → AMP + H+ + Phosphoenolpyruvate + Diphosphate | cytosol | 2.7.9.1 | WP_029002535.1 or WP_029005035.1 | -
RBPC: Ribulose-bisphosphate carboxylase | CO2 + H2O + D-Ribulose 1,5-bisphosphate → 2 3-Phospho-D-glycerate + 2 H+ | cytosol | 4.1.1.39 | WP_029003878.1 or (WP_029003235.1 and WP_051356539.1) | -
VACOAI: Vinylacetyl-CoA Delta-isomerase | Vinylacetyl-CoA ⇌ Crotonoyl-CoA | cytosol | 5.3.3.3 | WP_029005315.1 | -